Organism: Arcticibacterium luteifluviistationis SM1504T, genome GCF_003258705.1 (Bacteroidota); 2 of 3 orthologous groups of one pathway present.

- LipA, Lipoate synthase (COG0320; EC 2.8.1.8): DJ013_RS06495 (WP_111370936.1, 289 aa)
  [[Fe-S] cluster scaffold protein carrying a second [4Fe-4S](2+) cluster] + N(6)-octanoyl-L-lysyl-[protein] + 2 oxidized [2Fe-2S]-[ferredoxin] + 2 S-adenosyl-L-methionine + 4 H(+) = [[Fe-S] cluster scaffold protein] + N(6)-[(R)-dihydrolipoyl]-L-lysyl-[protein] + 4 Fe(3+) + 2 hydrogen sulfide + 2 5'-deoxyadenosine + 2 L-methionine + 2 reduced [2Fe-2S]-[ferredoxin]
- LipB, Lipoate-protein ligase B (COG0321; EC 2.3.1.181): DJ013_RS17220 (WP_111373186.1, 235 aa)
  octanoyl-[ACP] + L-lysyl-[protein] = N(6)-octanoyl-L-lysyl-[protein] + holo-[ACP] + H(+)
Not found in this genome: LplA (COG0095)

Pathway or system: Lipoate biosynthesis.
